Organism: Clostridium botulinum A str. Hall. Proteins placed by automatic annotation (unreviewed entries).

Member: phosphate propanoyltransferase (EC 2.3.1.222). Genes: CBO2107 (A5I3M8)
  propanoyl-CoA + phosphate = propanoyl phosphate + CoA [RHEA:28046]

Pathway: 1,2-propanediol degradation (polyol metabolism) in Clostridium botulinum A str. Hall.
